# Cell wall organisation > pectin > modification and degradation > pectate lyase

Organism: Zoysia japonica ssp. nagirizaki
Source: MapMan bin assignment (PLAZA 5.0)

Genes assigned to this bin (8):
Zjn_sc00067.1.g02970.1.am.mk, Zjn_sc00086.1.g01090.1.am.mk, Zjn_sc00069.1.g02780.1.sm.mk, Zjn_sc00057.1.g00490.1.am.mk, Zjn_sc00017.1.g07900.1.am.mk, Zjn_sc00008.1.g06520.1.am.mk, Zjn_sc00049.1.g00490.1.am.mk, Zjn_sc00006.1.g08070.1.am.mk

Identifier: 21.3.5.2
Parent bin: Cell wall organisation > pectin > modification and degradation
